Organism: Syntrophotalea carbinolica DSM 2380. Proteins placed by automatic annotation (unreviewed entries).

Member: thymidylate synthase (FAD) (EC 2.1.1.148). Genes: thyX (Pcar_2693, Q3A128)
  dUMP + (6R)-5,10-methylene-5,6,7,8-tetrahydrofolate + NADPH + H(+) = dTMP + (6S)-5,6,7,8-tetrahydrofolate + NADP(+) [RHEA:29043]

Pathway: dTTP biosynthesis (pyrimidine metabolism) in Syntrophotalea carbinolica DSM 2380.
